MapMan bin: Amino acid metabolism > degradation > arginine > urease accessory protein activities > urease accessory protein (ureD)
Species: Micromonas commoda
Database: MapMan bin assignment (PLAZA 5.0)
Identifier: 4.2.1.3.1
Parent bin: Amino acid metabolism > degradation > arginine > urease accessory protein activities

Genes assigned to this bin (1):
- MCO04G402
